L-serine biosynthesis in Cutaneotrichosporon oleaginosum

Class: Amino-acid biosynthesis. Proteins placed by automatic annotation (unreviewed entries).

Sub-pathway: L-serine from 3-phospho-D-glycerate
Step 1 of 3: phosphoglycerate dehydrogenase (EC 1.1.1.95). Genes: CC85DRAFT_283491 (A0A0J0XTZ0)
  (2R)-3-phosphoglycerate + NAD(+) = 3-phosphooxypyruvate + NADH + H(+) [RHEA:12641]
Step 2 of 3: phosphoserine transaminase (EC 2.6.1.52). Genes: CC85DRAFT_282246 (A0A0J0XX30)
  O-phospho-L-serine + 2-oxoglutarate = 3-phosphooxypyruvate + L-glutamate [RHEA:14329]
  4-(phosphooxy)-L-threonine + 2-oxoglutarate = (R)-3-hydroxy-2-oxo-4-phosphooxybutanoate + L-glutamate [RHEA:16573]
